One subsystem of EMBL GEMs Phaeobacter porticola P97, a genome-scale metabolic model of Phaeobacter porticola P97: 5 reactions and 4 genes.
The model file names no subsystems; reactions are grouped by the subsystem or pathway that their identifiers have in BiGG, VMH, KEGG or MetaCyc, so a group may be only a fragment of its pathway.

1. Nicotinate-mononucleotide adenylyltransferase, EC 6.3.5.1
   ATP + Deamino-NAD+ + L-Glutamine + H2O → AMP + L-Glutamate + H+ + Nicotinamide adenine dinucleotide + Diphosphate  (cytosol)
   Genes: WP_072505379.1

2. Nicotinamide ribonucleotide phosphohydrolase, EC 3.1.3.5
   H2O + NMN → Phosphate + N Ribosylnicotinamide C11H15N2O5  (cytosol)
   Genes: WP_072504330.1 or WP_072505715.1

3. Purine nucleoside phosphorylase, EC 2.4.2.1
   Phosphate + N Ribosylnicotinamide C11H15N2O5 ⇌ H+ + Nicotinamide + Alpha-D-Ribose 1-phosphate  (cytosol)
   Genes: WP_072505697.1

4. Nicotinate D-ribonucleotide synthase (ATP), EC 2.7.1.173
   ATP + Nicotinate D-ribonucleoside → ADP + H+ + Nicotinate D-ribonucleotide  (cytosol)
   Genes: WP_072504330.1 or WP_072505715.1

5. 5'-nucleotidase, EC 3.1.3.5
   H2O + Nicotinate D-ribonucleotide → Phosphate + Nicotinate D-ribonucleoside  (cytosol)

Genes: WP_072505379.1, WP_072504330.1, WP_072505715.1, WP_072505697.1

Subsystem: NAD Metabolism